MapMan bin: RNA biosynthesis > DNA-dependent RNA polymerase (Pol) complexes > Pol I-V shared regulatory components > subunit 7
Species: Calamus simplicifolius
Database: MapMan bin assignment (PLAZA 5.0)
Identifier: 15.1.6.5
Parent bin: RNA biosynthesis > DNA-dependent RNA polymerase (Pol) complexes > Pol I-V shared regulatory components

Genes assigned to this bin (3):
- CALSI_Maker00013474
- CALSI_Maker00043848
- CALSI_Maker00013991
